Organism: Dictyostelium discoideum

Inferred computationally, by protein orthology, from the curated human pathway; names of forms and residue numbers follow that pathway's proteins.

Steps in order:

Step 1: PI is phosphorylated to PI4P by PI4KA/2B at the ER membrane
Reaction: PI [endoplasmic reticulum membrane] + ATP [cytosol] → PI4P [endoplasmic reticulum membrane] + ADP [cytosol]
Enzyme or catalyst: PI4KA (DDB_G0277537) [cytosol], 1-phosphatidylinositol 4-kinase activity (EC 2.7.1.67)
Where:
  PI = 1-phosphatidyl-1D-myo-inositol(1-)
  PI4P = 1-phosphatidyl-1D-myo-inositol 4-phosphate
References, PMID: 10101268, 12324459, 9148941
Follows, from another pathway: CDP-DAG is converted to PI by CDIPT; 1-acyl LPI is acylated to PI by MBOAT7; 2-acyl LPI is acylated to PI by MBOAT7
Leads to: step 2

Step 2: PI4P is dephosphorylated to PI by SACM1L at the ER membrane
Reaction: PI4P [endoplasmic reticulum membrane] + H2O [cytosol] → PI [endoplasmic reticulum membrane] + Pi [cytosol]
Enzyme or catalyst: sac1(1-587) [endoplasmic reticulum membrane], phosphatidylinositol phosphate 4-phosphatase activity
References, PMID: 14527956
Follows, from another pathway: OSBPL5,8,10 exchange PS with PI4P from ER membrane to plasma membrane; OSBPs transport 25OH-CHOL from ER membrane to plasma membrane
Leads to: step 1
Leads on, in another pathway, to: PI is hydrolyzed to 1-acyl LPI by PLA2[12]; PC is exchanged with PI by PITPNB; PI is hydrolyzed to 1-acyl LPI by PLA2[11]; PI is hydrolyzed to 2-acyl LPI by PLA2[13]

Step 3: SBF1 binds MTMR2
Reaction: MTMR2 (DDB_G0293258) [cytosol] + Homologues of SBF1 [endoplasmic reticulum membrane] → MTMR2:SBF1 [endoplasmic reticulum membrane]
Enzyme or catalyst: Homologues of SBF1 [endoplasmic reticulum membrane], protein-membrane adaptor activity
Where:
  Homologues of SBF1 = any of SBF1 (DDB_G0288731), SBF1 (DDB_G0293258), SBF1 (DDB_G0290005), SBF1 (DDB_G0284481), SBF1 (DDB_G0281845), SBF1 (DDB_G0278311), SBF1 (DDB_G0271610), SBF1 (DDB_G0269448), SBF1 (pats1), SBF1 (DDB_G0269272)
  MTMR2:SBF1 = complex of MTMR2 (DDB_G0293258), Homologues of SBF1
References, PMID: 12668758, 14530412, 25522275
Leads to: step 5, step 4

Step 4: PI3P is dephosphorylated to PI by MTMR2:SBF1
Reaction: PI3P [endoplasmic reticulum membrane] + H2O [cytosol] → PI [endoplasmic reticulum membrane] + Pi [cytosol]
Enzyme or catalyst: MTMR2:SBF1 [endoplasmic reticulum membrane], phosphatidylinositol-3-phosphate phosphatase activity (EC 3.1.3.64)
Where:
  PI3P = phosphatidylinositol 3-phosphate
References, PMID: 12668758, 14530412, 25522275

Step 5: PI(3,5)P2 is dephosphorylated to PI5P by MTMR2:SBF1
Reaction: PI(3,5)P2 [endoplasmic reticulum membrane] + H2O [cytosol] → PI5P [endoplasmic reticulum membrane] + Pi [cytosol]
Enzyme or catalyst: MTMR2:SBF1 [endoplasmic reticulum membrane], phosphatidylinositol-3,5-bisphosphate 3-phosphatase activity (EC 3.1.3.95)
Where:
  PI(3,5)P2 = 1-phosphatidyl-1D-myo-inositol 3,5-bisphosphate(5-)
  PI5P = 1-phosphatidyl-1D-myo-inositol 5-phosphate(3-)
References, PMID: 12668758, 14530412, 25522275

Members (12): DDB_G0269272, DDB_G0269448, DDB_G0271610, DDB_G0277537, DDB_G0278311, DDB_G0281845, DDB_G0284481, DDB_G0288731, DDB_G0290005, DDB_G0293258, pats1, sac1

These steps make up the pathway: Synthesis of PIPs at the ER membrane
Reactome R-DDI-1483248; GO: phosphatidylinositol biosynthetic process (GO:0006661)

Parent pathway: PI Metabolism

References, PMID: 10101268, 12324459, 9148941, 14527956